Glycerol degradation via glycerol kinase pathway in Deinococcus arenae

Class: Polyol metabolism. Proteins placed by automatic annotation (unreviewed entries).

Sub-pathway: sn-glycerol 3-phosphate from glycerol
Step 1 of 1: glycerol kinase (EC 2.7.1.30). Genes: glpK (GCM10008956_13770, A0A8H9GNV0)
  glycerol + ATP = sn-glycerol 3-phosphate + ADP + H(+) [RHEA:21644]
